EMBL GEMs Dermabacter vaginalis AD1 86: Fatty acid activation
Organism: Dermabacter vaginalis AD1 86
3 reactions and 3 genes.
The model file names no subsystems; reactions are grouped by the subsystem or pathway that their identifiers have in BiGG, VMH, KEGG or MetaCyc, so a group may be only a fragment of its pathway.

reaction | equation | compartment | EC | gene rule | PMID
Fatty acid  CoA ligase  hexadecanoate | ATP + Coenzyme A + Hexadecanoate (n-C16:0) -> AMP + Palmitoyl-CoA (n-C16:0CoA) + Diphosphate | cytosol | 6.2.1.3 | WP_065247603.1 or WP_065247910.1 or WP_082991242.1 | -
Fatty acid  CoA ligase  hexadecenoate | ATP + Coenzyme A + Hexadecenoate (n-C16:1) -> AMP + Hexadecenoyl-CoA (n-C16:1CoA) + Diphosphate | cytosol | - | WP_065247603.1 | -
Fatty acid  CoA ligase  octadecenoate | ATP + Coenzyme A + Octadecenoate (n-C18:1) -> AMP + Octadecenoyl-CoA (n-C18:1CoA) + Diphosphate | cytosol | - | WP_065247603.1 | -